Organism: Cryobacterium serini. Proteins placed by automatic annotation (unreviewed entries).

Sub-pathway: L-valine from pyruvate
Step 1 of 4: acetolactate synthase (EC 2.2.1.6). Genes: ilvN (E3T51_02235, A0A4R9BTP3), E3T51_02240 (A0A4R9BUC4)
  2 pyruvate + H(+) = (2S)-2-acetolactate + CO2 [RHEA:25249]
Step 2 of 4: ketol-acid reductoisomerase (NADP(+)) (EC 1.1.1.86); ketol-acid reductoisomerase [NAD(P)(+)] (EC 1.1.1.383). Genes: ilvC (E3T51_02230, A0A4R9BUJ2)
  (2R)-2,3-dihydroxy-3-methylbutanoate + NADP(+) = (2S)-2-acetolactate + NADPH + H(+) [RHEA:22068]
  (2R,3R)-2,3-dihydroxy-3-methylpentanoate + NADP(+) = (S)-2-ethyl-2-hydroxy-3-oxobutanoate + NADPH + H(+) [RHEA:13493]
Step 3 of 4: dihydroxy-acid dehydratase (EC 4.2.1.9). Genes: ilvD (E3T51_02245, A0A4R9BTN7)
  (2R)-2,3-dihydroxy-3-methylbutanoate = 3-methyl-2-oxobutanoate + H2O [RHEA:24809]
  (2R,3R)-2,3-dihydroxy-3-methylpentanoate = (S)-3-methyl-2-oxopentanoate + H2O [RHEA:27694]
Step 4 of 4: branched-chain-amino-acid transaminase (EC 2.6.1.42). Genes: E3T51_02175 (A0A4R9BTN5)
  L-leucine + 2-oxoglutarate = 4-methyl-2-oxopentanoate + L-glutamate [RHEA:18321]
  L-valine + 2-oxoglutarate = 3-methyl-2-oxobutanoate + L-glutamate [RHEA:24813]
  L-isoleucine + 2-oxoglutarate = (S)-3-methyl-2-oxopentanoate + L-glutamate [RHEA:24801]

Pathway: L-valine biosynthesis (amino-acid biosynthesis) in Cryobacterium serini.
